# Vesicle trafficking > post-Golgi trafficking > target membrane fusion > membrane fusion complexes > Qbc-type SNARE components > SNAP25-group component

Organism: Elaeis guineensis
Source: MapMan bin assignment (PLAZA 5.0)

Genes assigned to this bin (4):
p5.00_sc00215_p0021 p5.00_sc00118_p0042 p5.00_sc00227_p0019 p5.00_sc00151_p0020

Identifier: 22.3.5.1.3.1
Parent bin: Vesicle trafficking > post-Golgi trafficking > target membrane fusion > membrane fusion complexes > Qbc-type SNARE components
